L-isoleucine biosynthesis in Polytolypa hystricis UAMH7299

Class: Amino-acid biosynthesis. Proteins placed by automatic annotation (unreviewed entries).

Sub-pathway: 2-oxobutanoate from L-threonine
Step 1 of 1: threonine ammonia-lyase (EC 4.3.1.19). Genes: AJ80_06069 (A0A2B7XYP4)
  L-threonine = 2-oxobutanoate + NH4(+) [RHEA:22108]

Sub-pathway: L-isoleucine from 2-oxobutanoate
Step 1 of 4: acetolactate synthase (EC 2.2.1.6). Genes: AJ80_02613 (A0A2B7YQB7)
  2 pyruvate + H(+) = (2S)-2-acetolactate + CO2 [RHEA:25249]
Step 2 of 4: ketol-acid reductoisomerase (NADP(+)) (EC 1.1.1.86); ketol-acid reductoisomerase [NAD(P)(+)] (EC 1.1.1.383). Genes: AJ80_05739 (A0A2B7Y0I2)
  (2R)-2,3-dihydroxy-3-methylbutanoate + NADP(+) = (2S)-2-acetolactate + NADPH + H(+) [RHEA:22068]
  (2R,3R)-2,3-dihydroxy-3-methylpentanoate + NADP(+) = (S)-2-ethyl-2-hydroxy-3-oxobutanoate + NADPH + H(+) [RHEA:13493]
Step 3 of 4: dihydroxy-acid dehydratase (EC 4.2.1.9). Genes: AJ80_09678 (A0A2B7WLB5), AJ80_01999 (A0A2B7YTI0)
  (2R)-2,3-dihydroxy-3-methylbutanoate = 3-methyl-2-oxobutanoate + H2O [RHEA:24809]
  (2R,3R)-2,3-dihydroxy-3-methylpentanoate = (S)-3-methyl-2-oxopentanoate + H2O [RHEA:27694]

Not placed at a step:
Other members. Genes: AJ80_00733 (A0A2B7Z360)
